Citric Acid Cycle in Ruminobacter amylophilus DSM 1361
Subsystem of EMBL GEMs Ruminobacter amylophilus DSM 1361, a genome-scale metabolic model of Ruminobacter amylophilus DSM 1361. It holds 10 reactions and 11 genes.
The model file names no subsystems; reactions are grouped by the subsystem or pathway that their identifiers have in BiGG, VMH, KEGG or MetaCyc, so a group may be only a fragment of its pathway.

1. Fumarate reductase
   Fumarate + Menaquinol 8 -> Menaquinone 8 + Succinate  (cytosol)
   Genes: WP_093140080.1 and WP_093140083.1 and WP_093140086.1 and WP_093140089.1

2. Succinyl-CoA synthetase (ADP-forming), EC 6.2.1.5
   ATP + CoA + Succinate <-> ADP + Phosphate + Succinyl-CoA  (cytosol)
   Genes: WP_031578321.1 and WP_093140830.1

3. Fumarate reductase, EC 1.3.99.1
   2-Demethylmenaquinol 8 + Fumarate -> 2-Demethylmenaquinone 8 + Succinate  (cytosol)
   Genes: WP_093140080.1 and WP_093140083.1 and WP_093140086.1 and WP_093140089.1

4. Fumarase, EC 4.2.1.2
   Fumarate + H2O <-> L-Malate  (cytosol)
   Genes: WP_031578083.1

5. Malate dehydrogenase, EC 1.1.1.37
   L-Malate + NAD+ <-> H+ + NADH + Oxaloacetate  (cytosol)
   Genes: WP_093141854.1

6. Citrate synthase, EC 2.3.3.3
   Acetyl-CoA + H2O + Oxaloacetate -> Citrate + CoA + H+  (cytosol)
   Genes: WP_093140836.1

7. Aconitase, EC 4.2.1.3
   Citrate <-> Isocitrate  (cytosol)
   Genes: WP_093141851.1

8. Aconitase (half-reaction B, Isocitrate hydro-lyase), EC 4.2.1.3
   Cis-Aconitate + H2O <-> Isocitrate  (cytosol)
   Genes: WP_093141851.1

9. Isocitrate dehydrogenase (NADP), EC 1.1.1.42
   Isocitrate + NADP+ <-> 2-Oxoglutarate + CO2 + NADPH  (cytosol)
   Genes: WP_093142070.1

10. Aconitase (half-reaction A, Citrate hydro-lyase), EC 4.2.1.3
   Citrate <-> Cis-Aconitate + H2O  (cytosol)
   Genes: WP_093141851.1